Callose biosynthesis in Carica papaya

Organism: Carica papaya. PlantSEED functional roles with their genes and reactions; genes were assigned by protein similarity to curated Arabidopsis enzymes.

Callose synthase (EC 2.4.1.34)
  genes: evm.model.supercontig_1660.1, evm.model.supercontig_4.54, evm.model.supercontig_527.1, evm.model.supercontig_714.1, evm.model.supercontig_2050.2, evm.TU.contig_33760.1, evm.model.supercontig_452.2, evm.model.supercontig_25.167, evm.model.supercontig_527.4, evm.model.supercontig_3659.2, evm.model.supercontig_3407.1, evm.model.supercontig_2262.1, evm.model.supercontig_50.100, evm.model.supercontig_50.101, evm.model.supercontig_858.3, evm.model.supercontig_858.2, evm.model.supercontig_973.1, evm.model.supercontig_4.59, evm.model.supercontig_189.7, evm.model.supercontig_50.99, evm.TU.contig_46836.1, evm.TU.contig_31850.1
  UDP => UDP-GLUCOSE

Class: Cell wall

MetaCyc pathways covered: 1,3-β-D-glucan biosynthesis